# Vitamin B6 metabolism - Haloterrigena turkmenica
KEGG pathway htu00750
Organism: Haloterrigena turkmenica (Prokaryotes > Archaea > Methanobacteriota > Haloterrigena)
Derived from the reference map by orthology, which does not show that the pathway is active here.
Class: Metabolism > Metabolism of cofactors and vitamins

Reactions
* D-Ribose 5-phosphate + D-Glyceraldehyde 3-phosphate + L-Glutamine => Pyridoxal phosphate. D-Ribose 5-phosphate + D-Glyceraldehyde 3-phosphate + L-Glutamine <=> Pyridoxal phosphate + L-Glutamate + 3 H2O + Orthophosphate (R10089, EC 4.3.3.6). Catalysed by pyridoxal 5'-phosphate synthase pdxS subunit: Htur_3313, Htur_4060, Htur_4872; pyridoxal 5'-phosphate synthase pdxT subunit: Htur_3543.
* O-Phospho-4-hydroxy-L-threonine => 4-Hydroxy-L-threonine. O-Phospho-4-hydroxy-L-threonine + H2O <=> 4-Hydroxy-L-threonine + Orthophosphate (R05086, EC 4.2.3.1). Catalysed by threonine synthase: Htur_2927, Htur_0319, Htur_3949, Htur_4873, Htur_3169.
* Pyridoxine <=> Pyridoxal. Pyridoxine + NADP+ <=> Pyridoxal + NADPH + H+ (R01708, EC 1.1.1.65). Catalysed by pyridoxine 4-dehydrogenase: Htur_0449.

Modules complete in this genome
* Pyridoxal phosphate biosynthesis, R5P + glyceraldehyde-3P + glutamine => pyridoxal-P (M00916)
